EMBL GEMs Staphylococcus hyicus ATCC 11249: Pyruvate metabolism
Organism: Staphylococcus hyicus ATCC 11249
6 reactions and 6 genes.
The model file names no subsystems; reactions are grouped by the subsystem or pathway that their identifiers have in BiGG, VMH, KEGG or MetaCyc, so a group may be only a fragment of its pathway.

- Acetate + ATP <=> Acetyl phosphate + ADP in the cytosol. Acetate kinase (EC 2.7.2.15), encoded by SHYC_RS05885 [WP_039645290_1].
- Acetyl-CoA + Phosphate <=> Acetyl phosphate + CoA in the cytosol. Phosphotransacetylase (EC 2.3.1.8), encoded by pta [WP_039646963_1].
- Acetate + ATP + CoA => Acetyl-CoA + AMP + Diphosphate in the cytosol. Acetyl-CoA synthetase (EC 6.2.1.1), encoded by mbcS [WP_039643672_1] and acsA [WP_039645248_1].
- Reduced glutathione + D-Lactaldehyde + NAD+ <=> H+ + (R)-S-Lactoylglutathione + NADH in the cytosol. D-Lactaldehyde NAD+ oxidoreductase (glutathione-formylating), no gene assigned.
- CoA + Pyruvate => Acetyl-CoA + Formate in the cytosol. Pyruvate formate lyase (EC 2.3.1.54), encoded by pflB [WP_039644154_1].
- H+ + H2O + 1.5 O2 + Phosphate + Pyruvate => Acetyl phosphate + CO2 + 2 Hydrogen peroxide in the cytosol. Pyruvate Oxidase (2), encoded by SHYC_RS04360 [WP_039644814_1].